Coenzyme A biosynthesis in Halorubrum persicum

Class: Cofactor biosynthesis. Proteins placed by automatic annotation (unreviewed entries).

Sub-pathway: CoA from (R)-pantothenate
Step 3 of 5: phosphopantothenoylcysteine decarboxylase (EC 4.1.1.36); phosphopantothenate--cysteine ligase (CTP) (EC 6.3.2.5). Genes: coaBC (DJ69_07125, A0A2G1WJW8)
  N-[(R)-4-phosphopantothenoyl]-L-cysteine + H(+) = (R)-4'-phosphopantetheine + CO2 [RHEA:16793]
  (R)-4'-phosphopantothenate + L-cysteine + CTP = N-[(R)-4-phosphopantothenoyl]-L-cysteine + CMP + diphosphate + H(+) [RHEA:19397]
Step 4 of 5: pantetheine-phosphate adenylyltransferase (EC 2.7.7.3). Genes: coaD (DJ69_06750, A0A2G1WJS2)
  (R)-4'-phosphopantetheine + ATP + H(+) = 3'-dephospho-CoA + diphosphate [RHEA:19801]

Not placed at a step:
Member: 3-methyl-2-oxobutanoate hydroxymethyltransferase (EC 2.1.2.11). Genes: panB (DJ69_00845, A0A2G1WN43)
  (6R)-5,10-methylene-5,6,7,8-tetrahydrofolate + 3-methyl-2-oxobutanoate + H2O = 2-dehydropantoate + (6S)-5,6,7,8-tetrahydrofolate [RHEA:11824]
Member: 2-dehydropantoate 2-reductase (EC 1.1.1.169). Genes: DJ69_00270 (A0A2G1WNJ9)
  (R)-pantoate + NADP(+) = 2-dehydropantoate + NADPH + H(+) [RHEA:16233]
  (R)-pantoate + NAD(+) = 2-dehydropantoate + NADH + H(+) [RHEA:61292]
Member: aspartate 1-decarboxylase (EC 4.1.1.11). Genes: mfnA (DJ69_13000, A0A2G1WGP3)
  L-aspartate + H(+) = beta-alanine + CO2 [RHEA:19497]
Member: 4-phosphopantoate--beta-alanine ligase (EC 6.3.2.36). Genes: DJ69_16045 (A0A2G1WF67)
  (R)-4-phosphopantoate + beta-alanine + ATP = (R)-4'-phosphopantothenate + AMP + diphosphate + H(+) [RHEA:27930]
Member: pantoate kinase (EC 2.7.1.169). Genes: DJ69_07750 (A0A2G1WJE3)
  (R)-pantoate + ATP = (R)-4-phosphopantoate + ADP + H(+) [RHEA:28246]
Member: GTP-dependent dephospho-CoA kinase (EC 2.7.1.237). Genes: DJ69_15875 (A0A2G1WFG9)
  3'-dephospho-CoA + GTP = GDP + CoA + H(+) [RHEA:61156]
